Organism: Lachnellula hyalina. Proteins placed by automatic annotation (unreviewed entries).

Sub-pathway: 2-dehydro-3-deoxy-D-gluconate from pectin
Step 1 of 5: pectinesterase (EC 3.1.1.11). Genes: pme1_0 (LHYA1_G007993, A0A8H8TVG3), pme1_2 (LHYA1_G001313, A0A8H8U117), pme1_1 (LHYA1_G004083, A0A8H8U146)
  [(1->4)-alpha-D-galacturonosyl methyl ester](n) + n H2O = [(1->4)-alpha-D-galacturonosyl](n) + n methanol + n H(+) [RHEA:22380]

Not placed at a step:
Other members. Genes: pmeA (LHYA1_G001814, A0A8H8R6L8)

Pathway: pectin degradation (glycan metabolism) in Lachnellula hyalina.
